Organism: Selaginella moellendorffii
Source: MapMan bin assignment (PLAZA 5.0)

Genes assigned to this bin (1):
- SMO164G0156

MapMan bin: Multi-process regulation > phosphatidylinositol and inositol phosphate system > biosynthesis > inositol phosphate kinase activities > bifunctional inositol pyrophosphate kinase and phosphatase (VIP)
Identifier: 27.5.1.5.5
Parent bin: Multi-process regulation > phosphatidylinositol and inositol phosphate system > biosynthesis > inositol phosphate kinase activities
